Organism: Brassica napus
Source: MapMan bin assignment (PLAZA 5.0)

TORC complex (12):
C05p48040, C03p43970, A05p20360, A03p36350, C05p59010, A05p39970, A05p31660, C08p41070, A09p57830, A06p03390, C06p04900, C05p34110

Kinase substrates (17):
C05p04940, C05p59150, A05p40080, A09p42000, C01p20100, A06p27580, A01p16110, A05p40070, A06p29920, BNapus_Darmor_BZH_scaffold_167p00110, A03p55550, BNapus_Darmor_BZH_scaffold_167p00120, C05p04190, C05p59140, C05p21860, C03p63440, C07p20910

Protein kinase (4):
C06p17410, A05p16450, A04p10070, C04p43540

MapMan bin: Multi-process regulation > TOR (Target Of Rapamycin) signalling
Identifier: 27.10
Parent bin: Multi-process regulation
Child terms with annotated genes: Multi-process regulation > TOR (Target Of Rapamycin) signalling > TORC complex (12); Multi-process regulation > TOR (Target Of Rapamycin) signalling > TOR kinase substrates (17); Multi-process regulation > TOR (Target Of Rapamycin) signalling > protein kinase (YAK1) (4)
